D-alanine biosynthesis in Deinococcus detaillensis

Class: Amino-acid biosynthesis. Proteins placed by automatic annotation (unreviewed entries).

Sub-pathway: D-alanine from L-alanine
Step 1 of 1: alanine racemase (EC 5.1.1.1). Genes: alr (FNU79_13950, A0A553UQH1)
  L-alanine = D-alanine [RHEA:20249]
